Pathway: Monobactam biosynthesis - Actinoallomurus sp. NBC_01490
KEGG pathway actq00261
Organism: Actinoallomurus sp. NBC_01490 (Prokaryotes > Bacteria > Actinomycetota > Actinoallomurus)
The steps and any description are KEGG's general ones. This genome's genes are matched to them by orthology.
Class: Metabolism > Biosynthesis of other secondary metabolites

[Reactions]
L-Aspartate => 4-Phospho-L-aspartate. ATP + L-Aspartate <=> ADP + 4-Phospho-L-aspartate (R00480, EC 2.7.2.4). Catalysed by aspartate kinase: OG417_01240.
Sulfate => Adenylyl sulfate. ATP + Sulfate <=> Diphosphate + Adenylyl sulfate (R00529, EC 2.7.7.4). Catalysed by sulfate adenylyltransferase subunit 1: OG417_40300, OG417_43985; sulfate adenylyltransferase subunit 2: cysD (OG417_40305), cysD (OG417_43990); sulfate adenylyltransferase: cysC (OG417_43870).
Pyruvate + L-Aspartate 4-semialdehyde => (2S,4S)-4-Hydroxy-2,3,4,5-tetrahydrodipicolinate. L-Aspartate 4-semialdehyde + Pyruvate <=> (2S,4S)-4-Hydroxy-2,3,4,5-tetrahydrodipicolinate + H2O (R10147, EC 4.3.3.7). Catalysed by 4-hydroxy-tetrahydrodipicolinate synthase: dapA (OG417_17740), OG417_33685, dapA (OG417_38290), OG417_48700.
(2S,4S)-4-Hydroxy-2,3,4,5-tetrahydrodipicolinate => 2,3,4,5-Tetrahydrodipicolinate. 2,3,4,5-Tetrahydrodipicolinate + NAD+ + H2O <=> (2S,4S)-4-Hydroxy-2,3,4,5-tetrahydrodipicolinate + NADH + H+ (R04198, EC 1.17.1.8). Catalysed by 4-hydroxy-tetrahydrodipicolinate reductase: dapB (OG417_17620), OG417_38295.
(2S,4S)-4-Hydroxy-2,3,4,5-tetrahydrodipicolinate => 2,3,4,5-Tetrahydrodipicolinate. 2,3,4,5-Tetrahydrodipicolinate + NADP+ + H2O <=> (2S,4S)-4-Hydroxy-2,3,4,5-tetrahydrodipicolinate + NADPH + H+ (R04199, EC 1.17.1.8). Catalysed by 4-hydroxy-tetrahydrodipicolinate reductase: dapB, OG417_38295.
(S)-4-Hydroxymandelate => 4-Hydroxyphenylglyoxylate. (S)-4-Hydroxymandelate + Oxygen <=> 4-Hydroxyphenylglyoxylate + Hydrogen peroxide (R06633, EC 1.1.3.46). Catalysed by 4-hydroxymandelate oxidase: OG417_28130, OG417_48895.

[Other genes on the map]
OG417_01235: aspartate-semialdehyde dehydrogenase [K00133; EC 1.2.1.11]
OG417_47925: aspartate-semialdehyde dehydrogenase [K00133; EC 1.2.1.11]
